Polypeptide chain elongation in Rhizobium esperanzae

Class: Protein biosynthesis. Proteins placed by automatic annotation (unreviewed entries).

Other members. Genes: efp (GGE15_006942, A0A7W6USY1)
